Protein sumoylation in Schistosoma mansoni

Class: Protein modification. Proteins placed by automatic annotation (unreviewed entries).

Other members. Genes: A0A3Q0KTB8
